Phospholipid biosynthesis in Filifactor alocis ATCC 35896

Genome GCF_000163895.2 (Clostridia); 5 of 8 orthologous groups present.

- PlsC, 1-acyl-sn-glycerol-3-phosphate acyltransferase (COG0204; EC 2.3.1.51): HMPREF0389_RS06085 (WP_014262751.1, 189 aa)
  a 1-acyl-sn-glycero-3-phosphate + an acyl-CoA = a 1,2-diacyl-sn-glycero-3-phosphate + CoA
- CdsA, CDP-diglyceride synthetase (COG0575; EC 2.7.7.41): HMPREF0389_RS02625 (WP_014262181.1, 262 aa)
  a 1,2-diacyl-sn-glycero-3-phosphate + CTP + H(+) = a CDP-1,2-diacyl-sn-glycerol + diphosphate
- Cls, Phosphatidylserine/phosphatidylglycerophosphate/cardiolipin synthase (COG1502; EC 2.7.8.8): HMPREF0389_RS03985 (WP_014262411.1, 493 aa)
  a CDP-1,2-diacyl-sn-glycerol + L-serine = a 1,2-diacyl-sn-glycero-3-phospho-L-serine + CMP + H(+)
- Psd, Phosphatidylserine decarboxylase (COG0688; EC 4.1.1.65): HMPREF0389_RS03155 (WP_014262286.1, 287 aa)
  a 1,2-diacyl-sn-glycero-3-phospho-L-serine + H(+) = a 1,2-diacyl-sn-glycero-3-phosphoethanolamine + CO2
- PgsA, Phosphatidylglycerophosphate synthase (COG0558; EC 2.7.8.5): HMPREF0389_RS02920 (WP_014262239.1, 173 aa)
  a CDP-1,2-diacyl-sn-glycerol + sn-glycerol 3-phosphate = a 1,2-diacyl-sn-glycero-3-phospho-(1'-sn-glycero-3'-phosphate) + CMP + H(+)
Not found in this genome: PlsB (COG2937), PgpA (COG1267), PgpB (COG0671)
